L-homocysteine biosynthesis in Sphingosinicella soli

Class: Amino-acid biosynthesis. Proteins placed by automatic annotation (unreviewed entries).

Sub-pathway: L-homocysteine from S-adenosyl-L-homocysteine
Step 1 of 1: adenosylhomocysteinase (EC 3.13.2.1). Genes: ahcY (GGQ98_001813, A0A7W7F6Z3)
  S-adenosyl-L-homocysteine + H2O = L-homocysteine + adenosine [RHEA:21708]
